Sevir.1G289400 targets
Setaria viridis, PlantRegMap

Method: promoter motif matches that lie in conserved elements or pass the FunTFBS conservation filter

Targets with a functional binding site (FunTFBS) (33):
Sevir.5G048500, Sevir.9G256200, Sevir.8G012800, Sevir.2G130400, Sevir.4G197400, Sevir.4G197300, Sevir.1G342400, Sevir.7G331100, Sevir.3G175800, Sevir.2G250200, Sevir.7G061100, Sevir.6G251600, Sevir.9G573800, Sevir.2G042700, Sevir.6G251700, Sevir.3G144100, Sevir.4G000700, Sevir.5G112600, Sevir.4G102600, Sevir.3G282200, Sevir.5G330800, Sevir.8G066700, Sevir.5G149400, Sevir.8G054900, Sevir.3G287500,
Sevir.3G144200, Sevir.9G292900, Sevir.2G158600, Sevir.5G023100, Sevir.5G015600, Sevir.9G113900, Sevir.3G287400, Sevir.9G187400

Targets with a motif in a conserved element (53):
Sevir.1G202900 Sevir.7G126500 Sevir.9G456700 Sevir.7G128200 Sevir.2G309500 Sevir.5G042100 Sevir.9G242100 Sevir.9G102200 Sevir.9G467100 Sevir.3G111500 Sevir.3G392500 Sevir.1G278000 Sevir.8G163500 Sevir.5G125500 Sevir.6G253800 Sevir.9G053200 Sevir.1G289300 Sevir.5G101200 Sevir.8G040300 Sevir.6G157800 Sevir.4G263500 Sevir.9G035800 Sevir.3G062400 Sevir.7G308900 Sevir.9G475000
Sevir.5G001000 Sevir.3G273000 Sevir.9G239500 Sevir.1G026400 Sevir.5G383000 Sevir.3G330800 Sevir.5G209700 Sevir.7G195400 Sevir.8G011000 Sevir.1G383500 Sevir.9G289900 Sevir.6G034800 Sevir.8G031200 Sevir.5G418000 Sevir.9G260700 Sevir.1G259600 Sevir.5G385800 Sevir.3G426600 Sevir.7G074100 Sevir.5G440800 Sevir.9G411000 Sevir.3G065300 Sevir.2G447400 Sevir.5G321000 Sevir.8G164300
Sevir.5G277200 Sevir.3G190500 Sevir.1G253900
